A KEGG organism pathway
Organism: Planococcus shixiaomingii (Prokaryotes > Bacteria > Bacilli > Planococcus)
Projected from a reference pathway through KEGG orthologs, so not all of it need apply to this organism.
Only part of this genome's gene assignments is listed here.

[Reactions]
  Formamide => Ammonia. Formamide + H2O <=> Formate + Ammonia (R00524, EC 3.5.1.49). Catalysed by formamidase: QWY21_04340.
  L-Asparagine => L-Aspartate. L-Asparagine + H2O <=> L-Aspartate + Ammonia (R00485, EC 3.5.1.1). Catalysed by L-asparaginase: QWY21_11975.
  3-Cyano-L-alanine => gamma-Glutamyl-beta-cyanoalanine. 3-Cyano-L-alanine + L-Glutamate <=> gamma-Glutamyl-beta-cyanoalanine + H2O (R03970, EC 2.3.2.2). Catalysed by gamma-glutamyltranspeptidase / glutathione hydrolase: ggt (QWY21_04165), QWY21_16385.
  3-Aminopropiononitrile => gamma-Glutamyl-beta-aminopropiononitrile. 3-Aminopropiononitrile + L-Glutamate <=> gamma-Glutamyl-beta-aminopropiononitrile + H2O (R03971, EC 2.3.2.2). Catalysed by gamma-glutamyltranspeptidase / glutathione hydrolase: ggt, QWY21_16385.
  Dhurrin => (S)-4-Hydroxymandelonitrile. Dhurrin + H2O <=> (S)-4-Hydroxymandelonitrile + beta-D-Glucose (R10035, EC 3.2.1.21). Catalysed by beta-glucosidase: QWY21_03420.
  Glycine <=> L-Serine. 5,10-Methylenetetrahydrofolate + Glycine + H2O <=> Tetrahydrofolate + L-Serine (R00945, EC 2.1.2.1). Catalysed by glycine hydroxymethyltransferase: glyA (QWY21_15595).
  Prunasin => Mandelonitrile. Prunasin + H2O <=> Mandelonitrile + D-Glucose (R02558, EC 3.2.1.21). Catalysed by beta-glucosidase: QWY21_03420.
  Amygdalin => Prunasin. Prunasin + D-Glucose <=> Amygdalin + H2O (R02985, EC 3.2.1.21). Catalysed by beta-glucosidase: QWY21_03420.
  Lotaustralin => (2R)-2-Hydroxy-2-methylbutanenitrile. Lotaustralin + H2O <=> (2R)-2-Hydroxy-2-methylbutanenitrile + beta-D-Glucose (R10039, EC 3.2.1.21). Catalysed by beta-glucosidase: QWY21_03420.
  Linamarin => Acetone cyanohydrin. Linamarin + H2O <=> Acetone cyanohydrin + beta-D-Glucose (R10040, EC 3.2.1.21). Catalysed by beta-glucosidase: QWY21_03420.

The pathway described above: Cyanoamino acid metabolism - Planococcus shixiaomingii
KEGG pathway pshx00460
Class: Metabolism > Metabolism of other amino acids
